A KEGG organism pathway
Organism: Phytobacter sp. MRY16-398 (Prokaryotes > Bacteria > Enterobacteria > Phytobacter)
Derived from the reference map by orthology, which does not show that the pathway is active here.

Genes
* ppiA (MRY16398_04220): peptidyl-prolyl cis-trans isomerase [K03767; EC 5.2.1.8]

Name of this pathway: Viral life cycle - HIV-1 - Phytobacter sp. MRY16-398
KEGG pathway mety03250
Class: Genetic Information Processing > Information processing in viruses
